Arachidonic acid metabolism - Corvus cornix (hooded crow)
KEGG pathway ccw00590
Organism: Corvus cornix (hooded crow) (Eukaryotes > Animals > Birds > Passeriformes)
Genes are placed on KEGG's reference pathway by orthology. The organism may not use every step.
Class: Metabolism > Lipid metabolism

[Reactions]
* Phosphatidylcholine <=> Arachidonate. Phosphatidylcholine + H2O <=> 1-Acyl-sn-glycero-3-phosphocholine + Arachidonate (R01317, EC 3.1.1.4). Catalysed by secretory phospholipase A2: 104684715, PLA2G12B (104695056), PLA2G3 (104694975), 104687070, PLA2G1B (104688537), 104697559, 104697581, PROCA1 (109145005), PLA2G12A (120409946); phospholipase B1, membrane-associated: PLB1 (104685700); cytosolic phospholipase A2: 104688224, 104698601, PLA2G4A (104693601), 104698610, 104698614, 104698632, PLA2G4F (104698637), PLA2G4B (104698581), 104698623; calcium-independent phospholipase A2: PLA2G6 (104696522).
* Arachidonate => Prostaglandin G2. Arachidonate + 2 Oxygen <=> Prostaglandin G2 (R01590, EC 1.14.99.1). Catalysed by prostaglandin-endoperoxide synthase 1: PTGS1 (104688375); prostaglandin-endoperoxide synthase 2: PTGS2 (104693603).
* Prostaglandin G2 => Prostaglandin H2. Prostaglandin H2 + Acceptor + H2O <=> Prostaglandin G2 + Reduced acceptor (R00073, EC 1.14.99.1). Catalysed by prostaglandin-endoperoxide synthase 1: PTGS1; prostaglandin-endoperoxide synthase 2: PTGS2.
* Prostaglandin F2alpha => 15-Keto-prostaglandin F2alpha. Prostaglandin F2alpha + NAD+ <=> 15-Keto-prostaglandin F2alpha + NADH + H+ (R02683, EC 1.1.1.141). Catalysed by 15-hydroxyprostaglandin dehydrogenase (NAD): HPGD (104690551).
* Prostaglandin H2 <=> Prostaglandin E2 (R02265, EC 5.3.99.3). Catalysed by microsomal prostaglandin-E synthase 2: PTGES2 (104688461); microsomal prostaglandin-E synthase 1: PTGES (104688295).
* Prostaglandin E2 => (5Z,13E)-11alpha-Hydroxy-9,15-dioxoprost-5,13-dienoate. Prostaglandin E2 + NAD+ <=> (5Z,13E)-11alpha-Hydroxy-9,15-dioxoprost-5,13-dienoate + NADH + H+ (R02580, EC 1.1.1.141). Catalysed by 15-hydroxyprostaglandin dehydrogenase (NAD): HPGD.
* (5Z,13E)-11alpha-Hydroxy-9,15-dioxoprost-5,13-dienoate => (5Z)-11alpha-Hydroxy-9,15-dioxoprostanoate. (5Z)-11alpha-Hydroxy-9,15-dioxoprostanoate + NAD+ <=> (5Z,13E)-11alpha-Hydroxy-9,15-dioxoprost-5,13-dienoate + NADH + H+ (R04556, EC 1.3.1.48). Catalysed by prostaglandin reductase 3: PTGR3 (104685801); prostaglandin reductase 1: PTGR1 (104690480); prostaglandin reductase 2: PTGR2 (104683191).
* (5Z,13E)-11alpha-Hydroxy-9,15-dioxoprost-5,13-dienoate => (5Z)-11alpha-Hydroxy-9,15-dioxoprostanoate. (5Z)-11alpha-Hydroxy-9,15-dioxoprostanoate + NADP+ <=> (5Z,13E)-11alpha-Hydroxy-9,15-dioxoprost-5,13-dienoate + NADPH + H+ (R04557, EC 1.3.1.48). Catalysed by prostaglandin reductase 3: PTGR3; prostaglandin reductase 1: PTGR1; prostaglandin reductase 2: PTGR2.
* Prostaglandin E2 => Prostaglandin F2alpha. Prostaglandin F2alpha + NADP+ <=> Prostaglandin E2 + NADPH + H+ (R02581, EC 1.1.1.184, 1.1.1.189). Catalysed by carbonyl reductase 1: 104696752.
* Prostaglandin H2 <=> Prostaglandin D2 (R02266, EC 5.3.99.2). Catalysed by prostaglandin-H2 D-isomerase / glutathione transferase: HPGDS (104697200).
* Prostaglandin H2 <=> Thromboxane A2 (R02268, EC 5.3.99.5). Catalysed by thromboxane-A synthase: TBXAS1 (104696219).
* 15(S)-HPETE => (15S)-15-Hydroxy-5,8,11-cis-13-trans-eicosatetraenoate. 2 Glutathione + 15(S)-HPETE <=> Glutathione disulfide + (15S)-15-Hydroxy-5,8,11-cis-13-trans-eicosatetraenoate + H2O (R07035, EC 1.11.1.12). Catalysed by phospholipid-hydroperoxide glutathione peroxidase: GPX4 (104697013).
* 15(S)-HPETE <=> 15H-11,12-EETA (R07042, EC 1.14.14.1). Catalysed by cytochrome P450 family 2 subfamily C: 104695623, 104697085; cytochrome P450 family 2 subfamily J: 104695152, 104695151.
* 15H-11,12-EETA => 11,12,15-THETA. 15H-11,12-EETA + H2O <=> 11,12,15-THETA (R07044, EC 1.14.14.1). Catalysed by cytochrome P450 family 2 subfamily J: 104695152, 104695151.
* 15(S)-HPETE <=> 11H-14,15-EETA (R07043, EC 1.14.14.1). Catalysed by cytochrome P450 family 2 subfamily C: 104695623, 104697085; cytochrome P450 family 2 subfamily J: 104695152, 104695151.
* 11H-14,15-EETA => 11,14,15-THETA. 11H-14,15-EETA + H2O <=> 11,14,15-THETA (R07045, EC 1.14.14.1). Catalysed by cytochrome P450 family 2 subfamily J: 104695152, 104695151.
* Arachidonate => 5(S)-HPETE. Arachidonate + Oxygen <=> 5(S)-HPETE (R01595, EC 1.13.11.34). Catalysed by arachidonate 5-lipoxygenase: ALOX5 (104697933).
* 5(S)-HPETE => Leukotriene A4. 5(S)-HPETE <=> Leukotriene A4 + H2O (R03058, EC 1.13.11.34). Catalysed by arachidonate 5-lipoxygenase: ALOX5.
* Leukotriene A4 => Leukotriene B4. Leukotriene A4 + H2O <=> Leukotriene B4 (R03057, EC 3.3.2.6). Catalysed by leukotriene-A4 hydrolase: LTA4H (104696561).
* Leukotriene B4 => 12-Keto-leukotriene B4. Leukotriene B4 + NAD+ <=> 12-Keto-leukotriene B4 + H+ + NADH (R03863, EC 1.3.1.48). Catalysed by prostaglandin reductase 3: PTGR3; prostaglandin reductase 1: PTGR1; prostaglandin reductase 2: PTGR2.
* Leukotriene B4 => 12-Keto-leukotriene B4. Leukotriene B4 + NADP+ <=> 12-Keto-leukotriene B4 + H+ + NADPH (R03864, EC 1.3.1.48). Catalysed by prostaglandin reductase 3: PTGR3; prostaglandin reductase 1: PTGR1; prostaglandin reductase 2: PTGR2.
* Leukotriene A4 => Leukotriene C4. Leukotriene A4 + Glutathione <=> Leukotriene C4 (R03059, EC 4.4.1.20). Catalysed by leukotriene-C4 synthase: 104689587, 104689589.
* Leukotriene C4 => Leukotriene D4. Leukotriene C4 + H2O <=> Leukotriene D4 + L-Glutamate (R09875, EC 3.4.19.14). Catalysed by gamma-glutamyltranspeptidase / glutathione hydrolase / leukotriene-C4 hydrolase: GGT1 (104688577), GGT5 (104688578).
* 5(S)-HPETE => 5(S)-HETE. 2 Glutathione + 5(S)-HPETE <=> Glutathione disulfide + 5(S)-HETE + H2O (R07034, EC 1.11.1.12). Catalysed by phospholipid-hydroperoxide glutathione peroxidase: GPX4.
* 12(S)-HPETE <=> Hepoxilin A3 (R07039, EC 5.4.4.7). Catalysed by hydroperoxy icosatetraenoate dehydratase/isomerase: 120412173.
* 12(S)-HPETE <=> Hepoxilin B3 (R07040, EC 5.4.4.7). Catalysed by hydroperoxy icosatetraenoate dehydratase/isomerase: 120412173.
* 12(S)-HPETE => 12(S)-HETE. 2 Glutathione + 12(S)-HPETE <=> Glutathione disulfide + 12(S)-HETE + H2O (R13043, EC 1.11.1.12). Catalysed by phospholipid-hydroperoxide glutathione peroxidase: GPX4.
* 12(S)-HPETE => 12-OxoETE. 12(S)-HPETE <=> 12-OxoETE + H2O (R13045, EC 4.2.1.152). Catalysed by hydroperoxy icosatetraenoate dehydratase/isomerase: 120412173.
* 12(R)-HPETE => 12-OxoETE. 12(R)-HPETE <=> 12-OxoETE + H2O (R13044, EC 4.2.1.152). Catalysed by hydroperoxy icosatetraenoate dehydratase/isomerase: 120412173.
* Arachidonate => 20-HETE. Arachidonate + [Reduced NADPH---hemoprotein reductase] + Oxygen <=> 20-HETE + [Oxidized NADPH---hemoprotein reductase] + H2O (R07041, EC 1.14.14.80). Catalysed by long-chain fatty acid omega-monooxygenase: CYP2U1 (104697291).
* Arachidonate => 19(S)-HETE. Arachidonate + [Reduced NADPH---hemoprotein reductase] + Oxygen <=> 19(S)-HETE + [Oxidized NADPH---hemoprotein reductase] + H2O (R07046, EC 1.14.14.1, 1.14.14.80). Catalysed by cytochrome P450 family 2 subfamily J: 104695152, 104695151; long-chain fatty acid omega-monooxygenase: CYP2U1.
* Arachidonate => 14,15-EET. Arachidonate + Oxygen + NADPH + H+ <=> 14,15-EET + NADP+ + H2O (R07048, EC 1.14.14.1). Catalysed by cytochrome P450 family 2 subfamily C: 104695623, 104697085; cytochrome P450 family 2 subfamily J: 104695152, 104695151.
* Arachidonate => 11,12-EET. Arachidonate + Oxygen + NADPH + H+ <=> 11,12-EET + NADP+ + H2O (R07050, EC 1.14.14.1). Catalysed by cytochrome P450 family 2 subfamily C: 104695623, 104697085; cytochrome P450 family 2 subfamily J: 104695152, 104695151.
* Arachidonate => 8,9-EET. Arachidonate + Oxygen + NADPH + H+ <=> 8,9-EET + NADP+ + H2O (R07051, EC 1.14.14.1). Catalysed by cytochrome P450 family 2 subfamily C: 104695623, 104697085; cytochrome P450 family 2 subfamily J: 104695152, 104695151.
* Arachidonate => 5,6-EET. Arachidonate + Oxygen + NADPH + H+ <=> 5,6-EET + NADP+ + H2O (R07052, EC 1.14.14.1). Catalysed by cytochrome P450 family 2 subfamily C: 104695623, 104697085; cytochrome P450 family 2 subfamily J: 104695152, 104695151.
* Arachidonate => 16(R)-HETE. Arachidonate + Oxygen + NADPH + H+ <=> 16(R)-HETE + NADP+ + H2O (R07054, EC 1.14.14.1). Catalysed by cytochrome P450 family 2 subfamily C: 104695623, 104697085.
